Target: A6J7A3
Organism: Rattus norvegicus (translated from human by orthology)
Evidence: text mining, prediction, high-throughput screens or automatic expansion of pathway diagrams; not curated as such by hand
Identifier: A6J7A3

Text-mined or predicted regulation:
1. Transcription factors without a cited paper, each regulates transcription of A6J7A3: A0A8I5ZMQ8, Egr1, Hnf4a, Tfap2c [PAZAR, DoRothEA confidence D]; A0A8I5ZPH2, A6IHA5, A6KIC0, Tfdp1, Tgif2 [ReMap, DoRothEA confidence D]; A0A8I5ZY95 [RegNetwork, TRED, DoRothEA confidence D]; Creb3l1 [JASPAR, ReMap, DoRothEA confidence C]; E2f6, Fos, Nfya, Nfyb, Spi1 [ENCODE-distal]; Maff [ENCODE-proximal]